Pathway: Tryptophan metabolism - Bradyrhizobium sediminis
KEGG pathway bsei00380
Organism: Bradyrhizobium sediminis (Prokaryotes > Bacteria > Alphaproteobacteria > Bradyrhizobium)
Derived from the reference map by orthology, which does not show that the pathway is active here.
Only part of this genome's gene assignments is listed here.
Class: Metabolism > Amino acid metabolism

## Reactions
L-Tryptophan => L-Formylkynurenine. L-Tryptophan + Oxygen <=> L-Formylkynurenine (R00678, EC 1.13.11.11). Catalysed by tryptophan 2,3-dioxygenase: kynA (KMZ68_19965).
L-Formylkynurenine => L-Kynurenine. L-Formylkynurenine + H2O <=> Formate + L-Kynurenine (R01959, EC 3.5.1.9). Catalysed by arylformamidase: KMZ68_09385; arylformamidase: kynB (KMZ68_19960).
3-Hydroxy-L-kynurenine => 3-Hydroxyanthranilate. 3-Hydroxy-L-kynurenine + H2O <=> 3-Hydroxyanthranilate + L-Alanine (R02668, EC 3.7.1.3). Catalysed by kynureninase: kynU (KMZ68_19970).
3-Hydroxyanthranilate => Cinnavalininate. 2 3-Hydroxyanthranilate + 4 Oxygen <=> Cinnavalininate + 2 Superoxide + 2 Hydrogen peroxide + 2 H+ (R02670, EC 1.11.1.21). Catalysed by catalase-peroxidase: katG (KMZ68_11180).
Indole-3-acetaldehyde => Indole-3-acetate. Indole-3-acetaldehyde + NAD+ + H2O <=> Indole-3-acetate + NADH + H+ (R02678, EC 1.2.1.3). Catalysed by aldehyde dehydrogenase (NAD+): KMZ68_09055.
(Indol-3-yl)acetamide => Indole-3-acetate. (Indol-3-yl)acetamide + H2O <=> Indole-3-acetate + Ammonia (R03096, EC 3.5.1.4). Catalysed by amidase: KMZ68_06555, KMZ68_08995, KMZ68_09380, KMZ68_09835, KMZ68_23965.
3-Indoleacetonitrile => (Indol-3-yl)acetamide. (Indol-3-yl)acetamide <=> 3-Indoleacetonitrile + H2O (R04020, EC 4.2.1.84). Catalysed by nitrile hydratase subunit alpha: nthA (KMZ68_13660); nitrile hydratase subunit beta: nthB (KMZ68_13655).
L-Formylkynurenine => Formylanthranilate. L-Formylkynurenine + H2O <=> Formylanthranilate + L-Alanine (R03936, EC 3.7.1.3). Catalysed by kynureninase: kynU.
Formylanthranilate => Anthranilate. Formylanthranilate + H2O <=> Formate + Anthranilate (R00988, EC 3.5.1.9). Catalysed by arylformamidase: KMZ68_09385; arylformamidase: kynB.
L-Kynurenine => Anthranilate. L-Kynurenine + H2O <=> Anthranilate + L-Alanine (R00987, EC 3.7.1.3). Catalysed by kynureninase: kynU.
3-Hydroxykynurenamine => 4,8-Dihydroxyquinoline. 3-Hydroxykynurenamine + Oxygen <=> 4,8-Dihydroxyquinoline + Ammonia + Hydrogen peroxide (R04907, EC 1.4.3.4). Catalysed by monoamine oxidase: KMZ68_01445.
2-Oxoadipate => Glutaryl-CoA. 2-Oxoadipate + CoA + NAD+ <=> Glutaryl-CoA + CO2 + NADH + H+ (R01933, EC 1.2.1.-). Catalysed by dihydrolipoyl dehydrogenase: KMZ68_01915, lpdA (KMZ68_14615); 2-oxoglutarate dehydrogenase E2 component (dihydrolipoamide succinyltransferase): odhB (KMZ68_01900).
Crotonoyl-CoA => (S)-3-Hydroxybutanoyl-CoA. (S)-3-Hydroxybutanoyl-CoA <=> Crotonoyl-CoA + H2O (R03026, EC 4.2.1.17). Catalysed by enoyl-CoA hydratase: KMZ68_09895.
Acetoacetyl-CoA => Acetyl-CoA. 2 Acetyl-CoA <=> CoA + Acetoacetyl-CoA (R00238, EC 2.3.1.9). Catalysed by acetyl-CoA C-acetyltransferase: KMZ68_03835, KMZ68_07270, KMZ68_09480, KMZ68_11260, KMZ68_11330, KMZ68_16380, KMZ68_19365, KMZ68_22200, KMZ68_23945, KMZ68_25280.
5-Hydroxy-N-formylkynurenine => 5-Hydroxykynurenine. 5-Hydroxy-N-formylkynurenine + H2O <=> 5-Hydroxykynurenine + Formate (R04911, EC 3.5.1.9). Catalysed by arylformamidase: KMZ68_09385; arylformamidase: kynB.
5-Hydroxykynurenamine => 4,6-Dihydroxyquinoline. 5-Hydroxykynurenamine + H2O + Oxygen <=> 4,6-Dihydroxyquinoline + Ammonia + Hydrogen peroxide + H2O (R04908, EC 1.4.3.4). Catalysed by monoamine oxidase: KMZ68_01445.
Serotonin => 5-Hydroxyindoleacetaldehyde. Serotonin + H2O + Oxygen <=> 5-Hydroxyindoleacetaldehyde + Ammonia + Hydrogen peroxide (R02908, EC 1.4.3.4). Catalysed by monoamine oxidase: KMZ68_01445.
5-Hydroxyindoleacetaldehyde => 5-Hydroxyindoleacetate. 5-Hydroxyindoleacetaldehyde + NAD+ + H2O <=> 5-Hydroxyindoleacetate + H+ + NADH (R04903, EC 1.2.1.3). Catalysed by aldehyde dehydrogenase (NAD+): KMZ68_09055.
Tryptamine => Indole-3-acetaldehyde. Tryptamine + H2O + Oxygen <=> Indole-3-acetaldehyde + Ammonia + Hydrogen peroxide (R02173, EC 1.4.3.4). Catalysed by monoamine oxidase: KMZ68_01445.
